Glyoxylate and dicarboxylate metabolism - Lacrimispora sinapis
KEGG pathway lsia00630
Organism: Lacrimispora sinapis (Prokaryotes > Bacteria > Clostridia > Lacrimispora)
Genes are placed on KEGG's reference pathway by orthology. The organism may not use every step.
Only part of this genome's gene assignments is listed here.
Class: Metabolism > Carbohydrate metabolism

[Reactions]
- 2-Phosphoglycolate => Glycolate. 2-Phosphoglycolate + H2O <=> Glycolate + Orthophosphate (R01334, EC 3.1.3.18). Catalysed by phosphoglycolate phosphatase: VIG27_10375.
- Glycine => L-Serine. 5,10-Methylenetetrahydrofolate + Glycine + H2O <=> Tetrahydrofolate + L-Serine (R00945, EC 2.1.2.1). Catalysed by glycine hydroxymethyltransferase: glyA (VIG27_14185).
- Acetyl-CoA + Oxaloacetate <=> Citrate. Citrate + CoA <=> Acetyl-CoA + H2O + Oxaloacetate (R00351, EC 2.3.3.5). Catalysed by 2-methylcitrate synthase: VIG27_09190.
- L-Glutamate => L-Glutamine. ATP + L-Glutamate + Ammonia <=> ADP + Orthophosphate + L-Glutamine (R00253, EC 6.3.1.2). Catalysed by glutamine synthetase: VIG27_02210, glnA (VIG27_05175).
- L-Glutamine + 2-Oxoglutarate => L-Glutamate. 2 L-Glutamate + 2 Oxidized ferredoxin <=> L-Glutamine + 2-Oxoglutarate + 2 Reduced ferredoxin + 2 H+ (R00021, EC 1.4.7.1). Catalysed by glutamate synthase (ferredoxin): gltB (VIG27_10570).
- Ethylene glycol <=> Glycolaldehyde. Ethylene glycol + NAD+ <=> Glycolaldehyde + NADH + H+ (R01781, EC 1.1.1.77). Catalysed by lactaldehyde reductase: fucO (VIG27_09945).
